A KEGG organism pathway
Organism: Enterocloster bolteae (Prokaryotes > Bacteria > Clostridia > Enterocloster)
Genes are placed on KEGG's reference pathway by orthology. The organism may not use every step.

## Reaction sequence 1
1. D-Fructose 6-phosphate => D-Glucosamine 6-phosphate. L-Glutamine + D-Fructose 6-phosphate <=> L-Glutamate + D-Glucosamine 6-phosphate (R00768, EC 2.6.1.16). Catalysed by glutamine---fructose-6-phosphate transaminase (isomerizing): glmS (CGC65_15215).
2. D-Glucosamine 6-phosphate <=> alpha-D-Glucosamine 1-phosphate. alpha-D-Glucosamine 1-phosphate <=> D-Glucosamine 6-phosphate (R02060, EC 5.4.2.10). Catalysed by phosphoglucosamine mutase: CGC65_03420.
3. alpha-D-Glucosamine 1-phosphate => N-Acetyl-alpha-D-glucosamine 1-phosphate. Acetyl-CoA + alpha-D-Glucosamine 1-phosphate <=> CoA + N-Acetyl-alpha-D-glucosamine 1-phosphate (R05332, EC 2.3.1.157). Catalysed by bifunctional UDP-N-acetylglucosamine pyrophosphorylase / glucosamine-1-phosphate N-acetyltransferase: CGC65_15800.
4. N-Acetyl-alpha-D-glucosamine 1-phosphate => UDP-N-acetyl-alpha-D-glucosamine. UTP + N-Acetyl-alpha-D-glucosamine 1-phosphate <=> Diphosphate + UDP-N-acetyl-alpha-D-glucosamine (R00416, EC 2.7.7.23). Catalysed by bifunctional UDP-N-acetylglucosamine pyrophosphorylase / glucosamine-1-phosphate N-acetyltransferase: CGC65_15800.
5. UDP-N-acetyl-alpha-D-glucosamine => UDP-N-acetyl-3-(1-carboxyvinyl)-D-glucosamine. Phosphoenolpyruvate + UDP-N-acetyl-alpha-D-glucosamine <=> UDP-N-acetyl-3-(1-carboxyvinyl)-D-glucosamine + Orthophosphate (R00660, EC 2.5.1.7). Catalysed by UDP-N-acetylglucosamine 1-carboxyvinyltransferase: murA (CGC65_11735), CGC65_30545.
6. UDP-N-acetyl-3-(1-carboxyvinyl)-D-glucosamine => UDP-N-acetylmuramate. UDP-N-acetylmuramate + NAD+ <=> UDP-N-acetyl-3-(1-carboxyvinyl)-D-glucosamine + NADH + H+ (R03191, EC 1.3.1.98). Catalysed by UDP-N-acetylmuramate dehydrogenase: CGC65_17230. Alternatively: UDP-N-acetylmuramate + NADP+ <=> UDP-N-acetyl-3-(1-carboxyvinyl)-D-glucosamine + NADPH + H+ (R03192, EC 1.3.1.98). Catalysed by UDP-N-acetylmuramate dehydrogenase: CGC65_17230.

## Reaction sequence 2
1. alpha-D-Galactose => alpha-D-Galactose 1-phosphate. ATP + alpha-D-Galactose <=> ADP + alpha-D-Galactose 1-phosphate (R01092, EC 2.7.1.6). Catalysed by galactokinase: CGC65_17960.
2. alpha-D-Galactose 1-phosphate <=> UDP-alpha-D-galactose. UDP-glucose + alpha-D-Galactose 1-phosphate <=> D-Glucose 1-phosphate + UDP-alpha-D-galactose (R00955, EC 2.7.7.12). Catalysed by UDPglucose--hexose-1-phosphate uridylyltransferase: galT (CGC65_10630).

## Reaction sequence 3
1. UDP-glucose => UDP-glucuronate. UDP-glucose + H2O + 2 NAD+ <=> UDP-glucuronate + 2 NADH + 2 H+ (R00286, EC 1.1.1.22). Catalysed by UDPglucose 6-dehydrogenase: CGC65_21580, CGC65_26835.
2. UDP-glucuronate <=> UDP-D-galacturonate (R01385, EC 5.1.3.6). Catalysed by UDP-glucuronate 4-epimerase: CGC65_21585.

## Reaction sequence 4
1. UDP-glucose <=> UDP-alpha-D-galactose (R00291, EC 5.1.3.2). Catalysed by UDP-glucose 4-epimerase: CGC65_06735, galE (CGC65_16590), CGC65_26310.
2. UDP-alpha-D-galactose <=> UDP-alpha-D-galactofuranose (R00505, EC 5.4.99.9). Catalysed by UDP-galactopyranose mutase: glf (CGC65_03485).

## Reaction sequence 5 (genes listed for only part of it)
1. alpha-D-Glucose => alpha-D-Glucose 6-phosphate. ATP + alpha-D-Glucose <=> ADP + alpha-D-Glucose 6-phosphate (R01786, EC 2.7.1.2). Catalysed by glucokinase: CGC65_14110, CGC65_23560, CGC65_27905.
2. alpha-D-Glucose 6-phosphate <=> D-Glucose 1-phosphate. D-Glucose 1-phosphate <=> alpha-D-Glucose 6-phosphate (R00959, EC 5.4.2.2). Catalysed by phosphoglucomutase: CGC65_26485, CGC65_26975.
3. D-Glucose 1-phosphate <=> UDP-glucose. Reaction R00289. No gene is listed for this step.

## Reaction sequence 6 (genes listed for only part of it)
1. D-Fructose 6-phosphate <=> D-Mannose 6-phosphate. D-Mannose 6-phosphate <=> D-Fructose 6-phosphate (R00772, EC 5.3.1.8). Catalysed by mannose-6-phosphate isomerase: CGC65_07990, CGC65_20725.
2. D-Mannose 6-phosphate <=> D-Mannose 1-phosphate. Reaction R01818. No gene is listed for this step.
3. D-Mannose 1-phosphate <=> GDP-mannose. GTP + D-Mannose 1-phosphate <=> Diphosphate + GDP-mannose (R00885, EC 2.7.7.13). Catalysed by mannose-1-phosphate guanylyltransferase: CGC65_26490.

## Further reactions
- UDP-glucuronate => UDP-D-xylose. UDP-glucuronate <=> UDP-D-xylose + CO2 (R01384, EC 4.1.1.35). Catalysed by UDP-glucuronate decarboxylase: CGC65_26580.
- D-Glucosamine 6-phosphate => D-Fructose 6-phosphate. D-Glucosamine 6-phosphate + H2O <=> D-Fructose 6-phosphate + Ammonia (R00765, EC 3.5.99.6). Catalysed by glucosamine-6-phosphate deaminase: nagB (CGC65_00560), CGC65_01490, CGC65_22675.
- Chitin => N-Acetyl-D-glucosamine. Chitin + H2O <=> N-Acetyl-D-glucosamine + Chitin (R01206, EC 3.2.1.14). Catalysed by chitinase: CGC65_22140.
- N-Acetyl-D-mannosamine 6-phosphate <=> N-Acetyl-D-glucosamine 6-phosphate. N-Acetyl-D-glucosamine 6-phosphate <=> N-Acetyl-D-mannosamine 6-phosphate (R02087, EC 5.1.3.9). Catalysed by N-acylglucosamine-6-phosphate 2-epimerase: CGC65_03395, CGC65_04270.
- N-Acetyl-D-glucosamine 6-phosphate => D-Glucosamine 6-phosphate. N-Acetyl-D-glucosamine 6-phosphate + H2O <=> D-Glucosamine 6-phosphate + Acetate (R02059, EC 3.5.1.25). Catalysed by N-acetylglucosamine-6-phosphate deacetylase: nagA (CGC65_10945).
- N-Acetyl-D-glucosamine => N-Acetyl-D-glucosamine 6-phosphate. Protein N(pi)-phospho-L-histidine + N-Acetyl-D-glucosamine <=> Protein histidine + N-Acetyl-D-glucosamine 6-phosphate (R05199, EC 2.7.1.193). Catalysed by N-acetylglucosamine PTS system EIICBA or EIICB component: CGC65_16960.
- Chitin => Chitobiose. Chitin + H2O <=> Chitobiose + Chitin (R02334, EC 3.2.1.14). Catalysed by chitinase: CGC65_22140.
- Chitobiose => N-Acetyl-D-glucosamine. Chitobiose + H2O <=> 2 N-Acetyl-D-glucosamine (R00022, EC 3.2.1.52). Catalysed by beta-N-acetylhexosaminidase: CGC65_05365.
- N-Acetylmuramic acid 6-phosphate <=> N-Acetyl-D-glucosamine 6-phosphate. (R)-Lactate + N-Acetyl-D-glucosamine 6-phosphate <=> N-Acetylmuramic acid 6-phosphate + H2O (R08555, EC 4.2.1.126). Catalysed by N-acetylmuramic acid 6-phosphate etherase: murQ (CGC65_08530).
- alpha-D-Glucose 6-phosphate <=> beta-D-Fructose 6-phosphate (R02740, EC 5.3.1.9). Catalysed by glucose-6-phosphate isomerase: CGC65_01685.
- alpha-D-Glucose 6-phosphate <=> D-Fructose 6-phosphate (R13199, EC 5.3.1.9). Catalysed by glucose-6-phosphate isomerase: CGC65_01685.
- D-Glucose 1-phosphate <=> ADP-glucose. ATP + D-Glucose 1-phosphate <=> Diphosphate + ADP-glucose (R00948, EC 2.7.7.27). Catalysed by glucose-1-phosphate adenylyltransferase: CGC65_01830, glgD (CGC65_01835), CGC65_18660, glgD (CGC65_18665).
- D-Glucose 1-phosphate <=> CDP-glucose. CTP + D-Glucose 1-phosphate <=> Diphosphate + CDP-glucose (R00956, EC 2.7.7.33). Catalysed by glucose-1-phosphate cytidylyltransferase: rfbF (CGC65_03700).
- D-Glucose 1-phosphate => dTDP-glucose. dTTP + D-Glucose 1-phosphate <=> Diphosphate + dTDP-glucose (R02328, EC 2.7.7.24). Catalysed by glucose-1-phosphate thymidylyltransferase: rfbA (CGC65_03405).
- UDP-L-arabinose <=> UDP-L-arabinofuranose (R09009, EC 5.4.99.9). Catalysed by UDP-galactopyranose mutase: glf.
- Arabinan => L-Arabinose. Arabinan + H2O <=> Arabinan + L-Arabinose (R01762, EC 3.2.1.55). Catalysed by alpha-L-arabinofuranosidase: CGC65_25270.
- D-Mannose => D-Mannose 6-phosphate. Protein N(pi)-phospho-L-histidine + D-Mannose <=> Protein histidine + D-Mannose 6-phosphate (R02630, EC 2.7.1.191). Catalysed by mannose PTS system EIIA component: CGC65_04930; mannose PTS system EIID component: CGC65_04940.
- D-Fructose => D-Fructose 6-phosphate. ATP + D-Fructose <=> ADP + D-Fructose 6-phosphate (R00760, EC 2.7.1.4). Catalysed by fructokinase: CGC65_09765, CGC65_14115.
- N-Acetyl-D-galactosamine => N-Acetyl-D-galactosamine 6-phosphate. N-Acetyl-D-galactosamine + Protein N(pi)-phospho-L-histidine <=> N-Acetyl-D-galactosamine 6-phosphate + Protein histidine (R08366, EC 2.7.1.-). Catalysed by N-acetylgalactosamine PTS system EIIA component: CGC65_09915; N-acetylgalactosamine PTS system EIIB component: CGC65_09925; N-acetylgalactosamine PTS system EIIC component: CGC65_09930; N-acetylgalactosamine PTS system EIID component: CGC65_09935.
- D-Galactosamine => D-Galactosamine 6-phosphate. D-Galactosamine + Protein N(pi)-phospho-L-histidine <=> D-Galactosamine 6-phosphate + Protein histidine (R08367, EC 2.7.1.-). Catalysed by N-acetylgalactosamine PTS system EIIA component: CGC65_09915.

## Compounds on the reference map, across all species
UDP-glucose; D-Glucose; UDP-N-acetyl-alpha-D-glucosamine; UDP-alpha-D-galactose; D-Fructose 6-phosphate; D-Fructose; GDP-mannose; D-Glucose 1-phosphate; CMP-N-acetylneuraminate; N-Acetyl-D-glucosamine; D-Mannose; UDP-glucuronate; D-Xylose; UDP-D-xylose; D-Glucuronate; UDP-N-acetyl-D-galactosamine; D-Arabinose; L-Arabinose; alpha-D-Glucose; N-Acetylneuraminate; D-Mannose 6-phosphate; GDP-L-fucose; D-Glucosamine; D-Galacturonate; D-Glucosamine 6-phosphate; N-Acetyl-D-glucosamine 6-phosphate; GDP-glucose; alpha-D-Galactose 1-phosphate; Chitin; ADP-glucose; CDP-glucose; UDP-D-galacturonate; D-Mannose 1-phosphate; N-Acetyl-D-mannosamine; alpha-D-Glucose 6-phosphate; Pectin; Chitosan; UDP-L-arabinose; GDP-D-mannuronate; alpha-D-Galactose; Ferricytochrome b5; Ferrocytochrome b5; L-Fucose; UDP-N-acetylmuramate; N-Acetyl-D-galactosamine; UDP-N-acetyl-D-mannosamine; CDP-4-dehydro-6-deoxy-D-glucose; GDP-4-dehydro-6-deoxy-D-mannose; UDP-apiose; Chitobiose; CDP-abequose; UDP-L-rhamnose; GDP-L-galactose; 1,4-beta-D-Xylan; Arabinan; N-Acetylmuramate; GDP-6-deoxy-D-talose; L-Fucose 1-phosphate; GDP-6-deoxy-D-mannose; N-Glycoloyl-neuraminate; CDP-3,6-dideoxy-D-glucose; CDP-3,6-dideoxy-D-mannose; CMP-N-glycoloylneuraminate; UDP-alpha-D-galactofuranose; beta-L-Arabinose 1-phosphate; 1-Phospho-alpha-D-galacturonate; UDP-4-dehydro-6-deoxy-D-glucose; N-Acetyl-D-mannosamine 6-phosphate; CDP-4-dehydro-3,6-dideoxy-D-glucose; N-Acetyl-alpha-D-glucosamine 1-phosphate; UDP-N-acetyl-2-amino-2-deoxy-D-glucuronate; UDP-2-acetamido-4-dehydro-2,6-dideoxyglucose; UDP-2-acetamido-4-amino-2,4,6-trideoxy-alpha-D-glucose; UDP-N-acetyl-3-(1-carboxyvinyl)-D-glucosamine; D-Glucuronate 1-phosphate; D-Glucosaminide; alpha-D-Glucosamine 1-phosphate; UDP-N-acetyl-D-mannosaminouronate; N-Acetylneuraminate 9-phosphate; D-Galactosamine 6-phosphate; UDP-6-sulfoquinovose; UDP-N-acetyl-D-galactosaminuronic acid; GDP-L-gulose; UDP-L-Ara4N; UDP-L-Ara4FN; UDP-L-Ara4O; Undecaprenyl phosphate alpha-L-Ara4FN; Undecaprenyl phosphate alpha-L-Ara4N; alpha-D-Arabinopyranose 1-phosphate; N-Acetylmuramic acid 6-phosphate; GDP-D-arabinopyranose; CDP-4-dehydro-3,6-dideoxy-D-glucose epimer; CDP-ascarylose; UDP-4-keto-rhamnose; N-Acetyl-alpha-D-galactosamine 1-phosphate; UDP-L-arabinofuranose; UDP-2,3-diacetamido-2,3-dideoxy-alpha-D-glucuronate; UDP-2,3-diacetamido-2,3-dideoxy-alpha-D-mannuronate; 1,6-Anhydro-N-acetyl-beta-muramate; UDP-2-acetamido-2,6-dideoxy-beta-L-arabino-hexos-4-ulose; UDP-4-amino-4,6-dideoxy-N-acetyl-beta-L-altrosamine; UDP-2,4-bis(acetamido)-2,4,6-trideoxy-beta-L-altropyranose; 2,4-Bis(acetamido)-2,4,6-trideoxy-beta-L-altropyranose; Pseudaminic acid; CMP-pseudaminic acid; UDP-N,N'-diacetylbacillosamine; UDP-2-acetamido-3-amino-2,3-dideoxy-alpha-D-glucuronate; UDP-2-acetamido-2-deoxy-alpha-D-ribo-hex-3-uluronate; N,N'-Diacetyllegionaminate; CMP-N,N'-diacetyllegionaminate; 2,4-Diacetamido-2,4,6-trideoxy-D-mannopyranose; GDP-4-amino-4,6-dideoxy-alpha-D-mannose; GDP-4-acetamido-4,6-dideoxy-alpha-D-mannose; 3-Deoxy-D-glycero-D-galacto-non-2-ulopyranosonate; N-Acetylmuramic acid alpha-1-phosphate; 3-Deoxy-D-glycero-D-galacto-non-2-ulopyranosonate 9-phosphate; CMP-3-deoxy-D-glycero-D-galacto-non-2-ulopyranosonate; alpha-D-Galactosamine 1-phosphate; UDP-N-acetyl-alpha-D-xylosamine

This pathway is Amino sugar and nucleotide sugar metabolism - Enterocloster bolteae.
KEGG pathway cbol00520
Class: Metabolism > Carbohydrate metabolism

## Modules complete in this genome
- UDP-Gal biosynthesis, Gal => UDP-Gal (M00554)
- UDP-GlcNAc biosynthesis, prokaryotes, Fru-6P => UDP-GlcNAc (M00909)
- UDP-MurNAc biosynthesis, Fru-6P => UDP-MurNAc (M00995)
- UDP-GlcA/GalA biosynthesis, UDP-Glc => UDP-GlcA => UDP-GalA (M00999)
- UDP-Galf biosynthesis, UDP-Glc => UDP-Galf (M01004)

## Related pathways
- Glycolysis / Gluconeogenesis; Pentose and glucuronate interconversions; Fructose and mannose metabolism; Galactose metabolism; Ascorbate and aldarate metabolism; Starch and sucrose metabolism; Polyketide sugar unit biosynthesis; Acarbose and validamycin biosynthesis; Lipopolysaccharide biosynthesis; Peptidoglycan biosynthesis
